# Thiamine metabolism - Vibrio parahaemolyticus UCM-V493
KEGG pathway vph00730
Organism: Vibrio parahaemolyticus UCM-V493 (Prokaryotes > Bacteria > other Gammaproteobacteria > Vibrio)
The steps and any description are KEGG's general ones. This genome's genes are matched to them by orthology.
Class: Metabolism > Metabolism of cofactors and vitamins

## Thiamine biosynthesis, prokaryotes, AIR (+ DXP/tyrosine) => TMP/TPP (module M00127, complete in this genome)
1) Sulfur-carrier protein => Adenylyl-[sulfur-carrier protein]. Sulfur-carrier protein + ATP <=> Adenylyl-[sulfur-carrier protein] + Diphosphate (R07459, EC 2.7.7.73). Catalysed by sulfur carrier protein ThiS adenylyltransferase: VPUCM_3104.
2) Adenylyl-[sulfur-carrier protein] => Thiocarboxy-[sulfur-carrier protein]. [Enzyme]-S-sulfanylcysteine + Adenylyl-[sulfur-carrier protein] + Reduced acceptor <=> AMP + Thiocarboxy-[sulfur-carrier protein] + [Enzyme]-cysteine + Acceptor (R07461, EC 2.8.1.4). Catalysed by tRNA uracil 4-sulfurtransferase: VPUCM_2531.
3) New starting compound: L-Tyrosine => Iminoglycine. L-Tyrosine + S-Adenosyl-L-methionine + Reduced acceptor <=> Iminoglycine + 4-Cresol + 5'-Deoxyadenosine + L-Methionine + Acceptor (R10246, EC 4.1.99.19). Catalysed by 2-iminoacetate synthase: VPUCM_3101.
4) 1-Deoxy-D-xylulose 5-phosphate + Iminoglycine + Thiocarboxy-[sulfur-carrier protein] => 2-[(2R,5Z)-2-Carboxy-4-methylthiazol-5(2H)-ylidene]ethyl phosphate. 1-Deoxy-D-xylulose 5-phosphate + Iminoglycine + Thiocarboxy-[sulfur-carrier protein] <=> 2-[(2R,5Z)-2-Carboxy-4-methylthiazol-5(2H)-ylidene]ethyl phosphate + Sulfur-carrier protein + 2 H2O (R10247, EC 2.8.1.10). Catalysed by thiazole synthase: VPUCM_3102.
5) 2-[(2R,5Z)-2-Carboxy-4-methylthiazol-5(2H)-ylidene]ethyl phosphate => 2-(2-Carboxy-4-methylthiazol-5-yl)ethyl phosphate. Reaction R09977. No gene is listed for this step.
6) New starting compound: Aminoimidazole ribotide => 4-Amino-2-methyl-5-(phosphooxymethyl)pyrimidine. Aminoimidazole ribotide + S-Adenosyl-L-methionine <=> 4-Amino-2-methyl-5-(phosphooxymethyl)pyrimidine + 5'-Deoxyadenosine + L-Methionine + Formate + CO (R03472, EC 4.1.99.17). Catalysed by phosphomethylpyrimidine synthase: VPUCM_3106.
7) 4-Amino-2-methyl-5-(phosphooxymethyl)pyrimidine => 4-Amino-5-hydroxymethyl-2-methylpyrimidine diphosphate. ATP + 4-Amino-2-methyl-5-(phosphooxymethyl)pyrimidine <=> ADP + 4-Amino-5-hydroxymethyl-2-methylpyrimidine diphosphate (R04509, EC 2.7.4.7). Catalysed by hydroxymethylpyrimidine/phosphomethylpyrimidine kinase: VPUCM_20131.
8) 4-Amino-5-hydroxymethyl-2-methylpyrimidine diphosphate + 2-(2-Carboxy-4-methylthiazol-5-yl)ethyl phosphate => Thiamin monophosphate. 4-Amino-5-hydroxymethyl-2-methylpyrimidine diphosphate + 2-(2-Carboxy-4-methylthiazol-5-yl)ethyl phosphate <=> Thiamin monophosphate + Diphosphate + CO2 (R10712, EC 2.5.1.3). Catalysed by thiamine-phosphate pyrophosphorylase: VPUCM_20125, VPUCM_3105.
9) Thiamin monophosphate => Thiamin diphosphate. ATP + Thiamin monophosphate <=> ADP + Thiamin diphosphate (R00617, EC 2.7.4.16). Catalysed by thiamine-monophosphate kinase: VPUCM_2538.

## Thiamine salvage pathway, HMP/HET => TMP (module M00899, complete in this genome)
1) 5-(2-Hydroxyethyl)-4-methylthiazole => 4-Methyl-5-(2-phosphooxyethyl)thiazole. ATP + 5-(2-Hydroxyethyl)-4-methylthiazole <=> ADP + 4-Methyl-5-(2-phosphooxyethyl)thiazole (R04448, EC 2.7.1.50). Catalysed by hydroxyethylthiazole kinase: VPUCM_20126.
2) New starting compound: 4-Amino-5-hydroxymethyl-2-methylpyrimidine => 4-Amino-2-methyl-5-(phosphooxymethyl)pyrimidine. ATP + 4-Amino-5-hydroxymethyl-2-methylpyrimidine <=> ADP + 4-Amino-2-methyl-5-(phosphooxymethyl)pyrimidine (R03471, EC 2.7.1.49). Catalysed by hydroxymethylpyrimidine/phosphomethylpyrimidine kinase: VPUCM_20131.
3) 4-Amino-2-methyl-5-(phosphooxymethyl)pyrimidine => 4-Amino-5-hydroxymethyl-2-methylpyrimidine diphosphate. Reaction R04509 (VPUCM_20131), as in step 7 of module M00127.
4) 4-Amino-5-hydroxymethyl-2-methylpyrimidine diphosphate + 4-Methyl-5-(2-phosphooxyethyl)thiazole => Thiamin monophosphate. 4-Amino-5-hydroxymethyl-2-methylpyrimidine diphosphate + 4-Methyl-5-(2-phosphooxyethyl)thiazole <=> Diphosphate + Thiamin monophosphate (R03223, EC 2.5.1.3). Catalysed by thiamine-phosphate pyrophosphorylase: VPUCM_20125, VPUCM_3105.

## Further reactions
* Thiamin monophosphate => Thiamine. Thiamin monophosphate + H2O <=> Thiamine + Orthophosphate (R02135, EC 3.1.3.1, 3.1.3.100). Catalysed by alkaline phosphatase: VPUCM_20979, VPUCM_2251; ribosome biogenesis GTPase / thiamine phosphate phosphatase: VPUCM_21451, VPUCM_2920.
* Thiamin diphosphate => Thiamin monophosphate. Thiamin diphosphate + H2O <=> Thiamin monophosphate + Orthophosphate (R00615, EC 3.6.1.-). Catalysed by ribosome biogenesis GTPase / thiamine phosphate phosphatase: VPUCM_21451, VPUCM_2920.
* Thiamin diphosphate => Thiamin triphosphate. Thiamin diphosphate + ADP <=> Thiamin triphosphate + AMP (R11319, EC 2.7.4.3). Catalysed by adenylate kinase: VPUCM_2401.
* Thiamine => 4-Amino-5-hydroxymethyl-2-methylpyrimidine + 5-(2-Hydroxyethyl)-4-methylthiazole. Thiamine + H2O <=> 4-Amino-5-hydroxymethyl-2-methylpyrimidine + 5-(2-Hydroxyethyl)-4-methylthiazole + H+ (R02133, EC 3.5.99.2). Catalysed by thiaminase (transcriptional activator TenA): VPUCM_20127.
* Thiamine => Thiamin monophosphate. ATP + Thiamine <=> ADP + Thiamin monophosphate (R02134, EC 2.7.1.89). Catalysed by thiamine kinase: VPUCM_1083.
* 4-Amino-5-aminomethyl-2-methylpyrimidine => 4-Amino-5-hydroxymethyl-2-methylpyrimidine. 4-Amino-5-aminomethyl-2-methylpyrimidine + H2O <=> 4-Amino-5-hydroxymethyl-2-methylpyrimidine + Ammonia (R09993, EC 3.5.99.2). Catalysed by thiaminase (transcriptional activator TenA): VPUCM_20127.
* D-Glyceraldehyde 3-phosphate + Pyruvate => 1-Deoxy-D-xylulose 5-phosphate. Pyruvate + D-Glyceraldehyde 3-phosphate <=> 1-Deoxy-D-xylulose 5-phosphate + CO2 (R05636, EC 2.2.1.7). Catalysed by 1-deoxy-D-xylulose-5-phosphate synthase: VPUCM_2536.
* [Enzyme]-cysteine + L-Cysteine => [Enzyme]-S-sulfanylcysteine. [Enzyme]-cysteine + L-Cysteine <=> [Enzyme]-S-sulfanylcysteine + L-Alanine (R07460, EC 2.8.1.7). Catalysed by cysteine desulfurase: VPUCM_0581.

## Modules complete in this genome
* Thiamine biosynthesis, prokaryotes, AIR (+ DXP/tyrosine) => TMP/TPP (M00127)
* Thiamine salvage pathway, HMP/HET => TMP (M00899)
